Regulon: LOC103331800 targets
Species: Prunus mume
Database: PlantRegMap
Method: promoter motif matches that lie in conserved elements or pass the FunTFBS conservation filter

Targets with a functional binding site (FunTFBS) (13):
LOC103331047, LOC103339833, LOC103324458, LOC103320527, LOC103337546, LOC103319843, LOC103331003, LOC103338525, LOC103337586, LOC103340182, LOC103337219, LOC103331007, LOC107880826

Targets with a motif in a conserved element (130):
CP95_r003, CP95_r004, CP95_r005, CP95_r006, LOC103318552, LOC103318851, LOC103318874, LOC103319157, LOC103319159, LOC103319300, LOC103320006, LOC103320027, LOC103320194, LOC103320301, LOC103320411, LOC103320598, LOC103320634, LOC103320842, LOC103321307, LOC103321309, LOC103321563, LOC103321849, LOC103322190, LOC103322415, LOC103323012,
LOC103323014, LOC103323497, LOC103323632, LOC103323742, LOC103323841, LOC103324071, LOC103324519, LOC103325269, LOC103325424, LOC103325774, LOC103325832, LOC103326055, LOC103326112, LOC103326835, LOC103326872, LOC103326879, LOC103326965, LOC103327713, LOC103327822, LOC103328000, LOC103328842, LOC103329302, LOC103329329, LOC103329330, LOC103329683,
LOC103329777, LOC103330334, LOC103330336, LOC103330342, LOC103330411, LOC103330578, LOC103330668, LOC103330910, LOC103331030, LOC103331424, LOC103331511, LOC103331675, LOC103332329, LOC103332356, LOC103332505, LOC103332596, LOC103333047, LOC103333075, LOC103333816, LOC103334127, LOC103334131, LOC103334139, LOC103334159, LOC103334165, LOC103334181,
LOC103334346, LOC103334352, LOC103334870, LOC103335144, LOC103335398, LOC103335417, LOC103335522, LOC103336411, LOC103336544, LOC103337089, LOC103337162, LOC103337388, LOC103337391, LOC103337683, LOC103337886, LOC103338276, LOC103338575, LOC103338627, LOC103339079, LOC103339104, LOC103339476, LOC103339932, LOC103340114, LOC103340162, LOC103341014,
LOC103341104, LOC103341217, LOC103341326, LOC103341343, LOC103341441, LOC103342166, LOC103342167, LOC103342268, LOC103342461, LOC103342703, LOC103342808, LOC103342876, LOC103342915, LOC103342946, LOC103343110, LOC103343484, LOC103343608, LOC103343789, LOC103343979, LOC103343991, LOC103344349, LOC103344607, LOC107880069, LOC107880441, LOC107880524,
LOC107880777, LOC107881024, LOC107881550, rpoA, TRNAA-CGC
